Butanoate metabolism in Hoskinsella hominis

Class: Lipid metabolism. Proteins placed by automatic annotation (unreviewed entries).

Other members. Genes: H9Q80_17945 (A0A7G9GMR9)
